Organism: Helianthus annuus
Source: MapMan bin assignment (PLAZA 5.0)

Genes assigned to this bin (3):
- HanXRQChr15g0478321
- HanXRQChr15g0491131
- HanXRQChr17g0543721

MapMan bin: Polyamine metabolism > putrescine biosynthesis > plastidial/nuclear pathway > arginine decarboxylase
Identifier: 8.1.1.1
Parent bin: Polyamine metabolism > putrescine biosynthesis > plastidial/nuclear pathway
